Phosphatidylethanolamine biosynthesis in Psychrobacter pasteurii

Class: Phospholipid metabolism. Proteins placed by automatic annotation (unreviewed entries).

Sub-pathway: phosphatidylethanolamine from CDP-diacylglycerol
Step 2 of 2: phosphatidylserine decarboxylase (EC 4.1.1.65). Genes: psd (A1019T_01590, A0A1R4EGH3)
  a 1,2-diacyl-sn-glycero-3-phospho-L-serine + H(+) = a 1,2-diacyl-sn-glycero-3-phosphoethanolamine + CO2 [RHEA:20828]
